Tetracycline biosynthesis - Nocardia gipuzkoensis
KEGG pathway ngp00253
Organism: Nocardia gipuzkoensis (Prokaryotes > Bacteria > Actinomycetota > Nocardia)
Projected from a reference pathway through KEGG orthologs, so not all of it need apply to this organism.
Only part of this genome's gene assignments is listed here.
Class: Metabolism > Metabolism of terpenoids and polyketides

Tetracyclines are aromatic polyketide antibiotics produced by Streptomyces species via type II polyketide synthases (PKSs). Tetracyclines contain a linear tetracyclic skeleton, which is formed from a malonamate starter unit and malonyl-CoA extender units through a common polyketide pathway. This diagram shows biosynthesis of naturally occurring tetracyclines (tetracycline, oxytetracycline and chlortetracycline) via a common intermediate anhydrotetracycline.

## Reactions
Malonyl-CoA + Malonamoyl-[acyl-carrier protein] => 18-Carbamoyl-3,5,7,9,11,13,15,17-octaoxooctadecanoyl-[acp]. Malonamoyl-[acyl-carrier protein] + 8 Malonyl-CoA <=> 18-Carbamoyl-3,5,7,9,11,13,15,17-octaoxooctadecanoyl-[acp] + 8 CO2 + 8 CoA (R11516, EC 2.3.1.260). Catalysed by minimal PKS ketosynthase (KS/KS alpha): LTT66_26675; minimal PKS chain-length factor (CLF/KS beta): LTT66_26670; minimal PKS acyl carrier protein: LTT66_26665.
18-Carbamoyl-3,5,7,9,11,13,15,17-octaoxooctadecanoyl-[acp] => C-9 Reduced nonaketamide. 18-Carbamoyl-3,5,7,9,11,13,15,17-octaoxooctadecanoyl-[acp] + NADPH + H+ <=> C-9 Reduced nonaketamide + NADP+ (R06642, EC 1.1.1.-). Catalysed by ketoreductase: LTT66_26620.
